Pathway: Purine metabolism - Terribacillus saccharophilus
KEGG pathway tap00230
Organism: Terribacillus saccharophilus (Prokaryotes > Bacteria > Bacilli > Terribacillus)
Genes are placed on KEGG's reference pathway by orthology. The organism may not use every step.
Class: Metabolism > Nucleotide metabolism

Guanine ribonucleotide biosynthesis, IMP => GDP,GTP (module M00050, complete in this genome):
1. IMP => Xanthosine 5'-phosphate. IMP + NAD+ + H2O <=> Xanthosine 5'-phosphate + NADH + H+ (R01130, EC 1.1.1.205). Catalysed by IMP dehydrogenase: GZ22_11695.
2. Xanthosine 5'-phosphate => GMP. ATP + Xanthosine 5'-phosphate + Ammonia <=> AMP + Diphosphate + GMP (R01230, EC 6.3.5.2). Catalysed by GMP synthase (glutamine-hydrolysing): GZ22_02990. Alternatively: ATP + Xanthosine 5'-phosphate + L-Glutamine + H2O <=> AMP + Diphosphate + GMP + L-Glutamate (R01231, EC 6.3.5.2). Catalysed by GMP synthase (glutamine-hydrolysing): GZ22_02990.
3. GMP <=> GDP. ATP + GMP <=> ADP + GDP (R00332, EC 2.7.4.8). Catalysed by guanylate kinase: GZ22_06590.
4. GDP <=> GTP. ATP + GDP <=> ADP + GTP (R00330, EC 2.7.4.6). Catalysed by nucleoside-diphosphate kinase: GZ22_08410.

Adenine ribonucleotide biosynthesis, IMP => ADP,ATP (module M00049, complete in this genome):
1. IMP => N6-(1,2-Dicarboxyethyl)-AMP. GTP + IMP + L-Aspartate <=> GDP + Orthophosphate + N6-(1,2-Dicarboxyethyl)-AMP (R01135, EC 6.3.4.4). Catalysed by adenylosuccinate synthase: GZ22_11890.
2. N6-(1,2-Dicarboxyethyl)-AMP => AMP. N6-(1,2-Dicarboxyethyl)-AMP <=> Fumarate + AMP (R01083, EC 4.3.2.2). Catalysed by adenylosuccinate lyase: GZ22_03035.
3. AMP <=> ADP. ATP + AMP <=> 2 ADP (R00127, EC 2.7.4.3). Catalysed by adenylate kinase: GZ22_17900.
4. ADP <=> ATP. ATP + NDP <=> ADP + Nucleoside triphosphate (R00331, EC 2.7.4.6). Catalysed by nucleoside-diphosphate kinase: GZ22_08410.

Deoxyribonucleotide biosynthesis, ADP/GDP/CDP/UDP => dATP/dGTP/dCTP/dUTP (module M00053, complete in this genome):
1. ADP => dADP. dADP + Thioredoxin disulfide + H2O <=> Thioredoxin + ADP (R02017, EC 1.17.4.1). Catalysed by ribonucleoside-diphosphate reductase alpha chain: GZ22_01665; ribonucleoside-diphosphate reductase beta chain: GZ22_12655.
2. dADP <=> dATP. ATP + dADP <=> ADP + dATP (R01137, EC 2.7.4.6). Catalysed by nucleoside-diphosphate kinase: GZ22_08410.
3. New starting compound: GDP => dGDP. dGDP + Thioredoxin disulfide + H2O <=> GDP + Thioredoxin (R02019, EC 1.17.4.1). Catalysed by ribonucleoside-diphosphate reductase alpha chain: GZ22_01665; ribonucleoside-diphosphate reductase beta chain: GZ22_12655.
4. dGDP <=> dGTP. ATP + dGDP <=> ADP + dGTP (R01857, EC 2.7.4.6). Catalysed by nucleoside-diphosphate kinase: GZ22_08410.
5. New starting compound: CDP => dCDP. dCDP + Thioredoxin disulfide + H2O <=> Thioredoxin + CDP (R02024, EC 1.17.4.1). Catalysed by ribonucleoside-diphosphate reductase alpha chain: GZ22_01665; ribonucleoside-diphosphate reductase beta chain: GZ22_12655.
6. dCDP => dCTP. ATP + dCDP <=> ADP + dCTP (R02326, EC 2.7.4.6). Catalysed by nucleoside-diphosphate kinase: GZ22_08410.
7. New starting compound: UDP => dUDP. dUDP + Thioredoxin disulfide + H2O <=> Thioredoxin + UDP (R02018, EC 1.17.4.1). Catalysed by ribonucleoside-diphosphate reductase alpha chain: GZ22_01665; ribonucleoside-diphosphate reductase beta chain: GZ22_12655.
8. dUDP => dUTP. ATP + dUDP <=> ADP + dUTP (R02331, EC 2.7.4.6). Catalysed by nucleoside-diphosphate kinase: GZ22_08410.

De novo purine biosynthesis, PRPP + glutamine => IMP (module M00048, partly present):
1. 5-Phospho-alpha-D-ribose 1-diphosphate + L-Glutamine => 5-Phosphoribosylamine. 5-Phosphoribosylamine + Diphosphate + L-Glutamate <=> L-Glutamine + 5-Phospho-alpha-D-ribose 1-diphosphate + H2O (R01072, EC 2.4.2.14). Catalysed by amidophosphoribosyltransferase: GZ22_03060.
2. 5-Phosphoribosylamine => 5'-Phosphoribosylglycinamide. ATP + 5-Phosphoribosylamine + Glycine <=> ADP + Orthophosphate + 5'-Phosphoribosylglycinamide (R04144, EC 6.3.4.13). Catalysed by phosphoribosylamine---glycine ligase: GZ22_03080.
3. 5'-Phosphoribosylglycinamide => 5'-Phosphoribosyl-N-formylglycinamide. 10-Formyltetrahydrofolate + 5'-Phosphoribosylglycinamide <=> Tetrahydrofolate + 5'-Phosphoribosyl-N-formylglycinamide (R04325, EC 2.1.2.2). Catalysed by phosphoribosylglycinamide formyltransferase 1: GZ22_03070. Alternatively: Formate + ATP + 5'-Phosphoribosylglycinamide <=> ADP + Orthophosphate + 5'-Phosphoribosyl-N-formylglycinamide (R06974, EC 6.3.1.21). Catalysed by phosphoribosylglycinamide formyltransferase 2: purT (GZ22_14085).
4. 5'-Phosphoribosyl-N-formylglycinamide => 2-(Formamido)-N1-(5'-phosphoribosyl)acetamidine. ATP + 5'-Phosphoribosyl-N-formylglycinamide + L-Glutamine + H2O <=> ADP + Orthophosphate + 2-(Formamido)-N1-(5'-phosphoribosyl)acetamidine + L-Glutamate (R04463, EC 6.3.5.3). Catalysed by phosphoribosylformylglycinamidine synthase subunit PurS: GZ22_03045; phosphoribosylformylglycinamidine synthase subunit PurQ / glutaminase: GZ22_03050; phosphoribosylformylglycinamidine synthase subunit PurL: GZ22_03055.
5. 2-(Formamido)-N1-(5'-phosphoribosyl)acetamidine => Aminoimidazole ribotide. ATP + 2-(Formamido)-N1-(5'-phosphoribosyl)acetamidine <=> ADP + Orthophosphate + Aminoimidazole ribotide (R04208, EC 6.3.3.1). Catalysed by phosphoribosylformylglycinamidine cyclo-ligase: GZ22_03065.
6. Aminoimidazole ribotide => 5-Carboxyamino-1-(5-phospho-D-ribosyl)imidazole. Reaction R07404. No gene is listed for this step.
7. 5-Carboxyamino-1-(5-phospho-D-ribosyl)imidazole <=> 1-(5-Phospho-D-ribosyl)-5-amino-4-imidazolecarboxylate (R07405, EC 5.4.99.18). Catalysed by 5-(carboxyamino)imidazole ribonucleotide mutase: GZ22_03025.
8. 1-(5-Phospho-D-ribosyl)-5-amino-4-imidazolecarboxylate <=> 1-(5'-Phosphoribosyl)-5-amino-4-(N-succinocarboxamide)-imidazole. ATP + 1-(5-Phospho-D-ribosyl)-5-amino-4-imidazolecarboxylate + L-Aspartate <=> ADP + Orthophosphate + 1-(5'-Phosphoribosyl)-5-amino-4-(N-succinocarboxamide)-imidazole (R04591, EC 6.3.2.6). Catalysed by phosphoribosylaminoimidazole-succinocarboxamide synthase: GZ22_03040.
9. 1-(5'-Phosphoribosyl)-5-amino-4-(N-succinocarboxamide)-imidazole <=> 1-(5'-Phosphoribosyl)-5-amino-4-imidazolecarboxamide. 1-(5'-Phosphoribosyl)-5-amino-4-(N-succinocarboxamide)-imidazole <=> Fumarate + 1-(5'-Phosphoribosyl)-5-amino-4-imidazolecarboxamide (R04559, EC 4.3.2.2). Catalysed by adenylosuccinate lyase: GZ22_03035.
10. 1-(5'-Phosphoribosyl)-5-amino-4-imidazolecarboxamide => 1-(5'-Phosphoribosyl)-5-formamido-4-imidazolecarboxamide. 10-Formyltetrahydrofolate + 1-(5'-Phosphoribosyl)-5-amino-4-imidazolecarboxamide <=> Tetrahydrofolate + 1-(5'-Phosphoribosyl)-5-formamido-4-imidazolecarboxamide (R04560, EC 2.1.2.3). Catalysed by phosphoribosylaminoimidazolecarboxamide formyltransferase / IMP cyclohydrolase: purH (GZ22_03075).
11. 1-(5'-Phosphoribosyl)-5-formamido-4-imidazolecarboxamide <=> IMP. IMP + H2O <=> 1-(5'-Phosphoribosyl)-5-formamido-4-imidazolecarboxamide (R01127, EC 3.5.4.10). Catalysed by phosphoribosylaminoimidazolecarboxamide formyltransferase / IMP cyclohydrolase: purH.

Adenine ribonucleotide degradation, AMP => Urate (module M00958, partly present):
1. AMP => IMP. Reaction R00181. No gene is listed for this step.
2. IMP => Inosine. IMP + H2O <=> Inosine + Orthophosphate (R01126, EC 3.1.3.5). Catalysed by 5'/3'-nucleotidase: GZ22_05640.
3. From the substrate of step 1: AMP => Adenosine. AMP + H2O <=> Adenosine + Orthophosphate (R00183, EC 3.1.3.5). Catalysed by 5'/3'-nucleotidase: GZ22_05640.
4. Adenosine => Inosine. Adenosine + H2O <=> Inosine + Ammonia (R01560, EC 3.5.4.4). Catalysed by purine-nucleoside/S-methyl-5'-thioadenosine phosphorylase / adenosine deaminase: GZ22_06440.
5. Inosine <=> Hypoxanthine. Inosine + Orthophosphate <=> Hypoxanthine + alpha-D-Ribose 1-phosphate (R01863, EC 2.4.2.1). Catalysed by purine-nucleoside phosphorylase: GZ22_08695; purine-nucleoside phosphorylase: GZ22_17425; purine-nucleoside/S-methyl-5'-thioadenosine phosphorylase / adenosine deaminase: GZ22_06440.
6. Hypoxanthine => Xanthine. Reaction R01768 or R01769. No gene is listed for this step.
7. Xanthine => Urate. Reaction R02103 or R02107. No gene is listed for this step.

Guanine ribonucleotide degradation, GMP => Urate (module M00959, partly present):
1. GMP => Guanosine. GMP + H2O <=> Guanosine + Orthophosphate (R01227, EC 3.1.3.5). Catalysed by 5'/3'-nucleotidase: GZ22_05640.
2. Guanosine <=> Guanine. Guanosine + Orthophosphate <=> Guanine + alpha-D-Ribose 1-phosphate (R02147, EC 2.4.2.1). Catalysed by purine-nucleoside phosphorylase: GZ22_08695; purine-nucleoside phosphorylase: GZ22_17425; purine-nucleoside/S-methyl-5'-thioadenosine phosphorylase / adenosine deaminase: GZ22_06440.
3. Guanine => Xanthine. Guanine + H2O <=> Xanthine + Ammonia (R01676, EC 3.5.4.3). Catalysed by guanine deaminase: GZ22_01155.
4. Xanthine => Urate. Reaction R02103 or R02107. No gene is listed for this step.

Further reactions:
D-Ribose 5-phosphate => 5-Phospho-alpha-D-ribose 1-diphosphate. ATP + D-Ribose 5-phosphate <=> AMP + 5-Phospho-alpha-D-ribose 1-diphosphate (R01049, EC 2.7.6.1). Catalysed by ribose-phosphate pyrophosphokinase: GZ22_11375.
1-(5'-Phosphoribosyl)-5-amino-4-imidazolecarboxamide <=> 5-Amino-4-imidazolecarboxyamide. 1-(5'-Phosphoribosyl)-5-amino-4-imidazolecarboxamide + Diphosphate <=> 5-Amino-4-imidazolecarboxyamide + 5-Phospho-alpha-D-ribose 1-diphosphate (R04378, EC 2.4.2.7). Catalysed by adenine phosphoribosyltransferase: GZ22_09770.
Adenine => Hypoxanthine. Adenine + H2O <=> Hypoxanthine + Ammonia (R01244, EC 3.5.4.2). Catalysed by adenine deaminase: GZ22_00940, GZ22_14690.
Hypoxanthine => IMP. IMP + Diphosphate <=> Hypoxanthine + 5-Phospho-alpha-D-ribose 1-diphosphate (R01132, EC 2.4.2.8). Catalysed by hypoxanthine phosphoribosyltransferase: GZ22_11230.
Adenine <=> Deoxyadenosine. Deoxyadenosine + Orthophosphate <=> Adenine + 2-Deoxy-D-ribose 1-phosphate (R02557, EC 2.4.2.1). Catalysed by purine-nucleoside phosphorylase: GZ22_08695; purine-nucleoside phosphorylase: GZ22_17425.
Deoxyadenosine => dAMP. ATP + Deoxyadenosine <=> ADP + dAMP (R02089, EC 2.7.1.76). Catalysed by deoxyadenosine/deoxycytidine kinase: GZ22_11640.
dAMP <=> dADP. ATP + dAMP <=> ADP + dADP (R01547, EC 2.7.4.3). Catalysed by adenylate kinase: GZ22_17900.
dAMP <=> Deoxyadenosine. dAMP + H2O <=> Deoxyadenosine + Orthophosphate (R02088, EC 3.1.3.5). Catalysed by 5'/3'-nucleotidase: GZ22_05640.
Deoxyinosine <=> Hypoxanthine. Deoxyinosine + Orthophosphate <=> Hypoxanthine + 2-Deoxy-D-ribose 1-phosphate (R02748, EC 2.4.2.1). Catalysed by purine-nucleoside phosphorylase: GZ22_08695; purine-nucleoside phosphorylase: GZ22_17425.
AMP <=> Adenine. AMP + Diphosphate <=> Adenine + 5-Phospho-alpha-D-ribose 1-diphosphate (R00190, EC 2.4.2.7). Catalysed by adenine phosphoribosyltransferase: GZ22_09770.
Adenosine <=> Adenine. Adenosine + Orthophosphate <=> Adenine + alpha-D-Ribose 1-phosphate (R01561, EC 2.4.2.1). Catalysed by purine-nucleoside phosphorylase: GZ22_08695; purine-nucleoside phosphorylase: GZ22_17425; purine-nucleoside/S-methyl-5'-thioadenosine phosphorylase / adenosine deaminase: GZ22_06440.
Xanthine => Xanthosine 5'-phosphate. Xanthosine 5'-phosphate + Diphosphate <=> Xanthine + 5-Phospho-alpha-D-ribose 1-diphosphate (R02142, EC 2.4.2.22, 2.4.2.8). Catalysed by hypoxanthine phosphoribosyltransferase: GZ22_11230; xanthine phosphoribosyltransferase: GZ22_01650.
Xanthosine 5'-phosphate => Xanthosine. Xanthosine 5'-phosphate + H2O <=> Xanthosine + Orthophosphate (R02719, EC 3.1.3.5). Catalysed by 5'/3'-nucleotidase: GZ22_05640.
Xanthosine <=> Xanthine. Xanthosine + Orthophosphate <=> Xanthine + alpha-D-Ribose 1-phosphate (R02297, EC 2.4.2.1). Catalysed by purine-nucleoside phosphorylase: GZ22_08695; purine-nucleoside phosphorylase: GZ22_17425.
P1,P4-Bis(5'-adenosyl)tetraphosphate => ADP. P1,P4-Bis(5'-adenosyl)tetraphosphate + H2O <=> 2 ADP (R00125, EC 3.6.1.41). Catalysed by bis(5'-nucleosyl)-tetraphosphatase (symmetrical): GZ22_09565.
GMP => IMP. IMP + Ammonia + NADP+ <=> GMP + NADPH + H+ (R01134, EC 1.7.1.7). Catalysed by GMP reductase: GZ22_05585.
Guanine => GMP. GMP + Diphosphate <=> Guanine + 5-Phospho-alpha-D-ribose 1-diphosphate (R01229, EC 2.4.2.22, 2.4.2.8). Catalysed by hypoxanthine phosphoribosyltransferase: GZ22_11230; xanthine phosphoribosyltransferase: GZ22_01650.
dGTP => dGMP. dGTP + H2O <=> dGMP + Diphosphate (R01855, EC 3.6.1.-). Catalysed by XTP/dITP diphosphohydrolase: GZ22_10400.
dGMP <=> Deoxyguanosine. dGMP + H2O <=> Deoxyguanosine + Orthophosphate (R01968, EC 3.1.3.5). Catalysed by 5'/3'-nucleotidase: GZ22_05640.
Deoxyguanosine <=> dGMP. ATP + Deoxyguanosine <=> ADP + dGMP (R01967, EC 2.7.1.113). Catalysed by deoxyguanosine kinase: GZ22_11635.
dGMP <=> dGDP. ATP + dGMP <=> ADP + dGDP (R02090, EC 2.7.4.8). Catalysed by guanylate kinase: GZ22_06590.
N6-Succino-2-amino-2'-deoxyadenylate => dZMP. N6-Succino-2-amino-2'-deoxyadenylate <=> dZMP + Fumarate (R12851, EC 4.3.2.2). Catalysed by adenylosuccinate lyase: GZ22_03035.
dZMP => dZDP. dZMP + ATP <=> dZDP + ADP (R12852, EC 2.7.4.8). Catalysed by guanylate kinase: GZ22_06590.
dZDP => dZTP. dZDP + ATP <=> dZTP + ADP (R12853, EC 2.7.4.6). Catalysed by nucleoside-diphosphate kinase: GZ22_08410.
Deoxyguanosine <=> Guanine. Deoxyguanosine + Orthophosphate <=> Guanine + 2-Deoxy-D-ribose 1-phosphate (R01969, EC 2.4.2.1). Catalysed by purine-nucleoside phosphorylase: GZ22_08695; purine-nucleoside phosphorylase: GZ22_17425.
GTP => Guanosine 3'-diphosphate 5'-triphosphate. ATP + GTP <=> AMP + Guanosine 3'-diphosphate 5'-triphosphate (R00429, EC 2.7.6.5). Catalysed by GTP diphosphokinase / guanosine-3',5'-bis(diphosphate) 3'-diphosphatase: GZ22_09765; GTP pyrophosphokinase: GZ22_05200.
Guanosine 3'-diphosphate 5'-triphosphate <=> Guanosine 3',5'-bis(diphosphate). Guanosine 3'-diphosphate 5'-triphosphate + H2O <=> Guanosine 3',5'-bis(diphosphate) + Orthophosphate (R03409, EC 3.6.1.11, 3.6.1.40). Catalysed by exopolyphosphatase / guanosine-5'-triphosphate,3'-diphosphate pyrophosphatase: GZ22_15840.
Guanosine 3',5'-bis(diphosphate) <=> GDP. Guanosine 3',5'-bis(diphosphate) + H2O <=> GDP + Diphosphate (R00336, EC 3.1.7.2). Catalysed by GTP diphosphokinase / guanosine-3',5'-bis(diphosphate) 3'-diphosphatase: GZ22_09765.
ITP => IDP. ITP + H2O <=> IDP + Orthophosphate (R00719, EC 3.6.1.73). Catalysed by inosine/xanthosine triphosphatase: GZ22_11095.
IDP <=> ITP. ATP + IDP <=> ADP + ITP (R00722, EC 2.7.4.6). Catalysed by nucleoside-diphosphate kinase: GZ22_08410.
ITP => IMP. ITP + H2O <=> IMP + Diphosphate (R00720, EC 3.6.1.66). Catalysed by XTP/dITP diphosphohydrolase: GZ22_10400.
ADP-ribose => D-Ribose 5-phosphate. ADP-ribose + H2O <=> AMP + D-Ribose 5-phosphate (R01054, EC 3.6.1.13, 3.6.1.-). Catalysed by ADP-ribose diphosphatase: GZ22_08725.
alpha-D-Ribose 1-phosphate <=> D-Ribose 5-phosphate (R01057, EC 5.4.2.2, 5.4.2.7). Catalysed by phosphoglucomutase: GZ22_15000; phosphopentomutase: GZ22_08700.
XTP => Xanthosine 5'-phosphate. XTP + H2O <=> Xanthosine 5'-phosphate + Diphosphate (R02720, EC 3.6.1.66). Catalysed by XTP/dITP diphosphohydrolase: GZ22_10400.
dIDP <=> dITP. ATP + dIDP <=> ADP + dITP (R03530, EC 2.7.4.6). Catalysed by nucleoside-diphosphate kinase: GZ22_08410.
dITP => 2'-Deoxyinosine 5'-phosphate. dITP + H2O <=> 2'-Deoxyinosine 5'-phosphate + Diphosphate (R03531, EC 3.6.1.66). Catalysed by XTP/dITP diphosphohydrolase: GZ22_10400.
2',3'-Cyclic AMP => 3'-AMP. 2',3'-Cyclic AMP + H2O <=> 3'-AMP (R03537, EC 3.1.4.16). Catalysed by 2',3'-cyclic-nucleotide 2'-phosphodiesterase / 3'-nucleotidase: GZ22_14760; 2',3'-cyclic-nucleotide 2'-phosphodiesterase: GZ22_07225.
3'-AMP => Adenosine. 3'-AMP + H2O <=> Adenosine + Orthophosphate (R01562, EC 3.1.3.6). Catalysed by 2',3'-cyclic-nucleotide 2'-phosphodiesterase / 3'-nucleotidase: GZ22_14760; 5'/3'-nucleotidase: GZ22_05640.
2',3'-Cyclic GMP => Guanosine 3'-phosphate. 2',3'-Cyclic GMP + H2O <=> Guanosine 3'-phosphate (R05135, EC 3.1.4.16). Catalysed by 2',3'-cyclic-nucleotide 2'-phosphodiesterase / 3'-nucleotidase: GZ22_14760; 2',3'-cyclic-nucleotide 2'-phosphodiesterase: GZ22_07225.
Guanosine 3'-phosphate => Guanosine. Guanosine 3'-phosphate + H2O <=> Guanosine + Orthophosphate (R02148, EC 3.1.3.6). Catalysed by 2',3'-cyclic-nucleotide 2'-phosphodiesterase / 3'-nucleotidase: GZ22_14760; 5'/3'-nucleotidase: GZ22_05640.

Modules complete in this genome:
Adenine ribonucleotide biosynthesis, IMP => ADP,ATP (M00049)
Guanine ribonucleotide biosynthesis, IMP => GDP,GTP (M00050)
Deoxyribonucleotide biosynthesis, ADP/GDP/CDP/UDP => dATP/dGTP/dCTP/dUTP (M00053)
PRPP biosynthesis, ribose-5P => PRPP (M00005)
